# AGRP
Organism: Homo sapiens
Evidence: text mining, prediction, high-throughput screens or automatic expansion of pathway diagrams; not curated as such by hand
Identifier: O00253
Protein name: Agouti-related protein

Text-mined or predicted regulation:
1. ATF3 (Cyclic AMP-dependent transcription factor ATF-3) induces transcription of AGRP [ENCODE-proximal, ExTRI; PMID 23462798]
2. BSX (Brain-specific homeobox protein homolog) induces transcription of AGRP [GEREDB; PMID 17550780]
3. RORA (Nuclear receptor ROR-alpha) induces transcription of AGRP [ExTRI; PMID 21818335]
4. Transcription factors without a cited paper, each regulates transcription of AGRP: CEBPA, CTCF, EGR1, FOS, HNF4A, MITF, PRDM14, STAT1, TAL1, TFAP2C [PAZAR, DoRothEA confidence D]; NFE2, USF2 [ENCODE-proximal]